Organism: Spirodela polyrhiza
Source: MapMan bin assignment (MapMan store resource 545)

Subgroup 1 (43):
spipo8g0022800, spipo10g0008000, spipo9g0018900, spipo28g0011500, spipo14g0008700, spipo12g0045200, spipo23g0043000, spipo4g0043400, spipo0g0124900, spipo26g0007100, spipo6g0062100, spipo0g0131300, spipo2g0057900, spipo0g0100800, spipo27g0009900, spipo15g0023900, spipo18g0011000, spipo13g0050700, spipo3g0092900, spipo5g0003700, spipo0g0155800, spipo8g0045500, spipo21g0020400, spipo5g0018600, spipo25g0001100,
spipo12g0000800, spipo23g0030300, spipo21g0015100, spipo29g0015400, spipo3g0006000, spipo2g0076200, spipo0g0147900, spipo8g0063100, spipo10g0014600, spipo12g0058600, spipo28g0021800, spipo21g0020000, spipo3g0080100, spipo12g0044700, spipo8g0067500, spipo0g0189900, spipo29g0013300, spipo24g0008400

Regulatory protein (VQ) (3):
spipo19g0000400 spipo2g0045300 spipo5g0064400

MapMan bin: RNA biosynthesis > transcriptional regulation > WRKY transcription factor activity
Identifier: 15.5.22
Parent bin: RNA biosynthesis > transcriptional regulation
Child terms with annotated genes: RNA biosynthesis > transcriptional regulation > WRKY transcription factor activity > transcription factor (WRKY) (43); RNA biosynthesis > transcriptional regulation > WRKY transcription factor activity > regulatory protein  (VQ) of WRKY activity (3)
